Path2Models BMID000000140306: Methane metabolism
Organism: Paenibacillus terrae (strain HPL-003)
24 reactions and 36 genes.
The model assigns no subsystems; reactions are grouped by the KEGG pathway of their KEGG reaction, so a group may be only a fragment of its pathway. Arrows are two-way because the pipeline did not curate directions.

1. D-fructose-1,6-bisphosphate D-glyceraldehyde-3-phosphate-lyase (glycerone-phosphate-forming) (MNXR2184_i), EC 4.1.2.13
   D-fructofuranose 1,6-bisphosphate(4-) <=> D-glyceraldehyde 3-phosphate + glycerone phosphate  (intracellular)
   Genes: HPL003_08160
   KEGG R01068, R01070

2. ATP:D-fructose-6-phosphate 1-phosphotransferase (MNXR39694_i), EC 2.7.1.11
   H(+) + D-fructofuranose 1,6-bisphosphate(4-) + ADP <=> ATP + beta-D-fructofuranose 6-phosphate(2-)  (intracellular)
   Genes: HPL003_16965 or HPL003_19835
   KEGG R00756, R04779

3. D-Fructose-1,6-bisphosphate 1-phosphohydrolase (MNXR39683_i), EC 3.1.3.11
   H2O + D-fructofuranose 1,6-bisphosphate(4-) <=> beta-D-fructofuranose 6-phosphate(2-) + phosphate  (intracellular)
   Genes: HPL003_19835 or HPL003_16965
   KEGG R00762, R04780

4. D-arabino-hex-3-ulose-6-phosphate isomerase (MNXR36673_i), EC 5.3.1.27
   beta-D-fructofuranose 6-phosphate(2-) <=> D-arabino-hex-3-ulose 6-phosphate(2-)  (intracellular)
   Genes: HPL003_05885
   KEGG R05339, R09780

5. D-arabino-hex-3-ulose-6-phosphate formaldehyde-lyase (D-ribulose-5-phosphate-forming) (MNXR5933_i), EC 4.1.2.-, 4.1.2.43
   D-ribulose 5-phosphate(2-) + formaldehyde <=> D-arabino-hex-3-ulose 6-phosphate(2-)  (intracellular)
   Genes: HPL003_05880
   KEGG R05338

6. 3-Phosphoserine:2-oxoglutarate aminotransferase (MNXR32268_i), EC 2.6.1.52
   2-oxoglutarate + O-phospho-L-serine <=> 3-phospho-hydroxypyruvate + L-glutamate  (intracellular)
   Genes: HPL003_15740
   KEGG R04173

7. 3-Phospho-D-glycerate:NAD+ 2-oxidoreductase (MNXR4184_i), EC 1.1.1.95
   H(+) + NADH(2-) + 3-phospho-hydroxypyruvate <=> 3-phospho-D-glycerate + NAD(+)  (intracellular)
   Genes: HPL003_23565
   KEGG R01513

8. 2-Phospho-D-glycerate 2,3-phosphomutase (MNXR4195_i), EC 5.4.2.1, 5.4.2.4
   3-phospho-D-glycerate <=> 2-phospho-D-glycerate  (intracellular)
   Genes: HPL003_05835 or HPL003_07995 or HPL003_08395 or HPL003_10485 or HPL003_23320 or HPL003_26410
   KEGG R01518

9. 2-phospho-D-glycerate hydro-lyase (phosphoenolpyruvate-forming) (MNXR1898_i), EC 4.2.1.11
   H2O + phosphoenolpyruvate <=> 2-phospho-D-glycerate  (intracellular)
   Genes: HPL003_08400
   KEGG R00658

10. (S)-malate:NAD+ oxidoreductase (MNXR3464_i), EC 1.1.1.299, 1.1.1.37, 1.1.1.38
   H(+) + NADH(2-) + oxaloacetate <=> NAD(+) + (S)-malate  (intracellular)
   Genes: HPL003_16235
   KEGG R00342

11. Formate:NAD+ oxidoreductase (MNXR2200_i), EC 1.2.1.2
   formate + NAD(+) <=> NADH(2-) + CO(2)  (intracellular)
   Genes: HPL003_23040 or HPL003_25990
   KEGG R00519

12. pyruvate:ferredoxin 2-oxidoreductase (CoA-acetylating) (MNXR56605_i), EC 1.2.7.-, 1.2.7.1
   H(+) + CO(2) + reduced ferredoxin + acetyl-CoA(4-) <=> CoA + oxidized ferredoxin + pyruvate  (intracellular)
   Genes: HPL003_23690 or HPL003_23695 or HPL003_20275 or HPL003_20280 or HPL003_20285 or HPL003_20290 or HPL003_23830 or HPL003_24225
   KEGG R01196

13. ATP:pyruvate,water phosphotransferase (MNXR4414_i), EC 2.7.9.2
   H2O + pyruvate + ATP <=> 2 H(+) + AMP + phosphoenolpyruvate + phosphate  (intracellular)
   Genes: HPL003_16485 or HPL003_09070 or HPL003_16170
   KEGG R00199

14. phosphate:oxaloacetate carboxy-lyase (adding phosphate;phosphoenolpyruvate-forming) (MNXR4381_i), EC 4.1.1.31
   H(+) + oxaloacetate + phosphate <=> CO(2) + H2O + phosphoenolpyruvate  (intracellular)
   Genes: HPL003_03675
   KEGG R00345

15. formate:NADP+ oxidoreductase (MNXR6148_i), EC 1.2.1.2, 1.2.1.43
   formate + NADP(+) <=> CO(2) + NADPH  (intracellular)
   Genes: HPL003_23040 or HPL003_25990
   KEGG R00134

16. methanol:NAD+ oxidoreductase (MNXR640_i), EC 1.1.1.244
   H(+) + NADH(2-) + formaldehyde <=> methanol + NAD(+)  (intracellular)
   Genes: HPL003_20855
   KEGG R00605

17. Methanol:oxygen oxidereductase (MNXR10335_i), EC 1.1.3.13
   hydrogen peroxide + formaldehyde <=> methanol + dioxygen  (intracellular)
   Genes: HPL003_20855
   KEGG R00608

18. methanol:ferricytochrome-c oxidoreductase (MNXR14745_i), EC 1.1.2.7
   2 H(+) + 2 ferrocytochrome c + formaldehyde <=> methanol + 2 ferricytochrome c  (intracellular)
   Genes: HPL003_20855
   KEGG R01146

19. acetyl-CoA:phosphate acetyltransferase (MNXR4502_i), EC 2.3.1.8
   CoA + acetyl phosphate(2-) <=> acetyl-CoA(4-) + phosphate  (intracellular)
   Genes: HPL003_18565
   KEGG R00230

20. Acetate:CoA ligase (AMP-forming) (MNXR453_i), EC 6.2.1.1
   diphosphate(3-) + AMP + acetyl-CoA(4-) <=> CoA + acetate + ATP  (intracellular)
   Genes: HPL003_22290 or HPL003_24620
   KEGG R00235

21. ATP:acetate phosphotransferase (MNXR390_i), EC 2.7.2.1, 2.7.2.15
   acetyl phosphate(2-) + ADP <=> acetate + ATP  (intracellular)
   Genes: HPL003_23180
   KEGG R00315

22. 5,10-Methylenetetrahydrofolate:glycine hydroxymethyltransferase (MNXR2619_i), EC 2.1.2.1
   (6R)-5,10-methylenetetrahydrofolate + H2O + glycine <=> L-serine + (6S)-5,6,7,8-tetrahydrofolate  (intracellular)
   Genes: HPL003_04815 or HPL003_27550
   KEGG R00945

23. 5,10-methylenetetrahydromethanopterin:glycine hydroxymethyltransferase (MNXR18595_i), EC 2.1.2.-, 2.1.2.1
   H2O + glycine + 5,10-methylenetetrahydromethanopterin(3-) <=> L-serine + 5,6,7,8-tetrahydromethanopterin(3-)  (intracellular)
   Genes: HPL003_04815
   KEGG R09099

24. L-Serine:glyoxylate aminotransferase (MNXR5465_i), EC 2.6.1.45
   L-serine + glyoxylate <=> glycine + 3-hydroxypyruvate  (intracellular)
   Genes: HPL003_04815
   KEGG R00588

Genes: HPL003_08160, HPL003_08400, HPL003_05835, HPL003_07995, HPL003_08395, HPL003_10485, HPL003_23320, HPL003_26410, HPL003_16965, HPL003_19835, HPL003_23690, HPL003_23695, HPL003_20275, HPL003_20280, HPL003_20285, HPL003_20290, HPL003_23830, HPL003_24225, HPL003_22290, HPL003_24620, HPL003_16235, HPL003_05880, HPL003_05885, HPL003_23565, HPL003_15740, HPL003_04815, HPL003_27550, HPL003_18565, HPL003_23180, HPL003_03675, HPL003_16485, HPL003_09070, HPL003_16170, HPL003_23040, HPL003_25990, HPL003_20855